MapMan bin: Protein biosynthesis > mRNA quality control > NGD No-Go Decay > Ribosome-associated Quality Control (RQC) complex > component RQC1
Species: Tripterygium wilfordii
Database: MapMan bin assignment (PLAZA 5.0)
Identifier: 17.3.3.2.2
Parent bin: Protein biosynthesis > mRNA quality control > NGD No-Go Decay > Ribosome-associated Quality Control (RQC) complex

Genes assigned to this bin (1):
- TWI59G0124
